Pathway: Methane metabolism - Litorilituus sediminis
KEGG pathway lsd00680
Organism: Litorilituus sediminis (Prokaryotes > Bacteria > other Gammaproteobacteria > Litorilituus)
Derived from the reference map by orthology, which does not show that the pathway is active here.
Only part of this genome's gene assignments is listed here.
Class: Metabolism > Energy metabolism

## Serine biosynthesis, glycerate-3P => serine (module M00020, complete in this genome)
(1) 3-Phospho-D-glycerate => 3-Phosphonooxypyruvate. 3-Phospho-D-glycerate + NAD+ <=> 3-Phosphonooxypyruvate + NADH + H+ (R01513, EC 1.1.1.95). Catalysed by D-3-phosphoglycerate dehydrogenase / 2-oxoglutarate reductase: EMK97_05240.
(2) 3-Phosphonooxypyruvate => O-Phospho-L-serine. O-Phospho-L-serine + 2-Oxoglutarate <=> 3-Phosphonooxypyruvate + L-Glutamate (R04173, EC 2.6.1.52). Catalysed by phosphoserine aminotransferase: serC (EMK97_01880).
(3) O-Phospho-L-serine => L-Serine. O-Phospho-L-serine + H2O <=> L-Serine + Orthophosphate (R00582, EC 3.1.3.3). Catalysed by phosphoserine phosphatase: serB (EMK97_06810).

## Formaldehyde assimilation, serine pathway (module M00346, partly present)
(1) Glycine => L-Serine. 5,10-Methylenetetrahydrofolate + Glycine + H2O <=> Tetrahydrofolate + L-Serine (R00945, EC 2.1.2.1). Catalysed by glycine hydroxymethyltransferase: EMK97_07505.
(2) L-Serine => Hydroxypyruvate. L-Serine + Glyoxylate <=> Hydroxypyruvate + Glycine (R00588, EC 2.6.1.45). Catalysed by alanine-glyoxylate transaminase / serine-glyoxylate transaminase / serine-pyruvate transaminase: EMK97_04085.
(3) Hydroxypyruvate => D-Glycerate. D-Glycerate + NAD+ <=> Hydroxypyruvate + NADH + H+ (R01388, EC 1.1.1.29). Catalysed by glycerate dehydrogenase: EMK97_08380.
(4) D-Glycerate => 2-Phospho-D-glycerate. Reaction R08572.
(5) 2-Phospho-D-glycerate <=> Phosphoenolpyruvate. 2-Phospho-D-glycerate <=> Phosphoenolpyruvate + H2O (R00658, EC 4.2.1.11). Catalysed by enolase 1/2/3: EMK97_15930.
(6) Phosphoenolpyruvate => Oxaloacetate. Reaction R00345.
(7) Oxaloacetate => (S)-Malate. (S)-Malate + NAD+ <=> Oxaloacetate + NADH + H+ (R00342, EC 1.1.1.37). Catalysed by malate dehydrogenase: EMK97_15140.
(8) (S)-Malate => L-Malyl-CoA. Reaction R01256.
(9) L-Malyl-CoA => Glyoxylate. Reaction R00473.
(10) Glyoxylate => Glycine. Reaction R00588 (EMK97_04085), as in step 2 of module M00346.

## Formaldehyde assimilation, xylulose monophosphate pathway (module M00344, partly present)
(1) Formaldehyde => Glycerone. Reaction R01440.
(2) Glycerone => Glycerone phosphate. Reaction R01011.
(3) Glycerone phosphate <=> D-Fructose 1,6-bisphosphate. D-Fructose 1,6-bisphosphate <=> Glycerone phosphate + D-Glyceraldehyde 3-phosphate (R01068, EC 4.1.2.13). Catalysed by fructose-bisphosphate aldolase, class II: EMK97_05750.
(4) D-Fructose 1,6-bisphosphate => D-Fructose 6-phosphate. D-Fructose 1,6-bisphosphate + H2O <=> D-Fructose 6-phosphate + Orthophosphate (R00762, EC 3.1.3.11). Catalysed by fructose-1,6-bisphosphatase I: EMK97_09530.

## Further reactions
* Acetate <=> Acetyl phosphate. ATP + Acetate <=> ADP + Acetyl phosphate (R00315, EC 2.7.2.1). Catalysed by acetate kinase: EMK97_02970.
* Acetyl phosphate <=> Acetyl-CoA. Acetyl-CoA + Orthophosphate <=> CoA + Acetyl phosphate (R00230, EC 2.3.1.8). Catalysed by phosphate acetyltransferase: EMK97_02975.
* Acetate <=> Acetyl-CoA. ATP + Acetate + CoA <=> AMP + Diphosphate + Acetyl-CoA (R00235, EC 6.2.1.1). Catalysed by acetyl-CoA synthetase: acs (EMK97_16250).
* (2R)-3-Sulfolactate => 3-Sulfopyruvate. (2R)-3-Sulfolactate + NAD+ <=> 3-Sulfopyruvate + NADH + H+ (R07136, EC 1.1.1.37). Catalysed by malate dehydrogenase: EMK97_15140.
* D-Fructose 6-phosphate => D-Fructose 1,6-bisphosphate. ATP + D-Fructose 6-phosphate <=> ADP + D-Fructose 1,6-bisphosphate (R00756, EC 2.7.1.11). Catalysed by 6-phosphofructokinase 1: EMK97_15530.
* L-Serine => 5,10-Methylenetetrahydromethanopterin. L-Serine + 5,6,7,8-Tetrahydromethanopterin <=> 5,10-Methylenetetrahydromethanopterin + Glycine + H2O (R09099, EC 2.1.2.1). Catalysed by glycine hydroxymethyltransferase: EMK97_07505.
* 2-Phospho-D-glycerate <=> 3-Phospho-D-glycerate (R01518, EC 5.4.2.12). Catalysed by 2,3-bisphosphoglycerate-independent phosphoglycerate mutase: EMK97_13400.
* Formate => CO2. Formate + NAD+ <=> H+ + CO2 + NADH (R00519, EC 1.17.1.9). Catalysed by formate dehydrogenase major subunit: EMK97_01130.
* Pyruvate => Phosphoenolpyruvate. ATP + Pyruvate + H2O <=> AMP + Phosphoenolpyruvate + Orthophosphate (R00199, EC 2.7.9.2). Catalysed by pyruvate, water dikinase: EMK97_02845.
* S-(Hydroxymethyl)glutathione => S-Formylglutathione. S-(Hydroxymethyl)glutathione + NAD+ <=> S-Formylglutathione + NADH + H+ (R06983, EC 1.1.1.284). Catalysed by S-(hydroxymethyl)glutathione dehydrogenase / alcohol dehydrogenase: EMK97_06445.
* S-Formylglutathione => Formate. S-Formylglutathione + H2O <=> Formate + Glutathione (R00527, EC 3.1.2.12). Catalysed by S-formylglutathione hydrolase: fghA (EMK97_06440).

## Modules complete in this genome
* Serine biosynthesis, glycerate-3P => serine (M00020)
